Lipoprotein biosynthesis (signal peptide cleavage) in Streptomyces afghaniensis 772

Class: Protein modification. Proteins placed by automatic annotation (unreviewed entries).

Other members. Genes: lspA (STAFG_8744, S4M4T3)
